DTTP biosynthesis in Microbacterium foliorum

Class: Pyrimidine metabolism. Proteins placed by automatic annotation (unreviewed entries).

Member: thymidylate synthase (EC 2.1.1.45). Genes: thyA (RN50_03040, A0A0F0KBZ2)
  dUMP + (6R)-5,10-methylene-5,6,7,8-tetrahydrofolate = 7,8-dihydrofolate + dTMP [RHEA:12104]
